Disease: myocardial stunning
Species: Mus musculus
Database: Rat Genome Database disease ontology annotations
Description: Prolonged dysfunction of the myocardium after a brief episode of severe ischemia, with gradual return of contractile activity.
Identifier: DOID:9767
Synonyms: Myocardial Hibernation; Stunned Myocardium
Parent terms: is a heart disease; is a myocardial infarction; is a Signs and Symptoms
Evidence codes: ISO sequence orthology

Genes annotated directly (4):
- Atp2a2 (ATPase, Ca++ transporting, cardiac muscle, slow twitch 2): ISO from CTD PMID:16317512
- Nos2 (nitric oxide synthase 2, inducible): ISO from CTD PMID:11927517
- Pln (phospholamban): ISO from CTD PMID:16317512
- Tnf (tumor necrosis factor): ISO from CTD PMID:11927517
